Chemical carcinogenesis - reactive oxygen species - Sciurus carolinensis (gray squirrel)
KEGG pathway ncar05208
Organism: Sciurus carolinensis (gray squirrel) (Eukaryotes > Animals > Mammals > Rodents)
Genes are placed on KEGG's reference pathway by orthology. The organism may not use every step.
Class: Human Diseases > Cancer: overview

[Interactions and regulation (reference wiring, genes placed by orthology)]
  Methanearsonous acid inhibits Sdha group (Sdha, Sdhb, Sdhc, Sdhd) and Cox7a2l group (Cox7a2l, 124967440 [COX4], 124977244 [COX4], 124959708 [COX5A], 124977063 [COX5A], 124963339 [COX5B], 124970560 [COX6A], 124991034 [COX6A], 124966431 [COX6B], 124966941 [COX6B], 124979836 [COX6B], 124961590 [COX6C], 124979038 [COX6C], 124984069 [COX6C], 124966433 [COX7A], 124988296 [COX7A], 124972073 [COX7B], 124978951 [COX7B], 124994104 [COX7B], 124980275 [COX7C], 124980291 [COX7C], 124986386 [COX7C], 124986478 [COX7C], 124987029 [COX7C], 124959872 [COX8]).
  Dimethylarsinous acid inhibits Sdha group.
  Cadmium inhibits 124967159 [UQCRFS1] group (124967159 [UQCRFS1], 124976441 [CYC1], 124993792 [QCR1], 124969833 [QCR2], 124985946 [QCR2], 124976494 [QCR6], 124960250 [QCR7], 124963228 [QCR7], 124986976 [QCR8], 124991001 [QCR9], 124969484 [QCR10]).
  Cadmium indirectly represses expression of Sod1.
  DDT indirectly inhibits Sod1.
  Lead inhibits Sod1 and Cat.
  Benzo[a]pyrene activates Ahr.
  Ahr induces expression of 124977051 [CYP1A1] and 124962692 [CYP1B1].
  2,3,7,8-Tetrachlorodibenzodioxin activates Ahr.
  2,2',4,4'-Tetrabromodiphenyl ether indirectly induces expression of the complex of Nox4 + 124967250 [CYBA].
  The complex of Nox4 + 124967250 [CYBA] activates Superoxide.
  4-(N-Nitrosomethylamino)-1-(3-pyridyl)-1-butanone indirectly induces expression of the complex of 124967250 [CYBA] + Ncf1 + Ncf2 + Nox1.
  The complex of 124967250 [CYBA] + Ncf1 + Ncf2 + Nox1 activates Superoxide.
  Egf activates Egfr.
  Egfr activates Grb2 and Pik3r2 group (Pik3r2, Pik3r1, Pik3cd, Pik3cb, Pik3ca).
  Grb2 activates Sos1/Sos2/124974041 [SOS].
  Sos1/Sos2/124974041 [SOS] activates Hras group (Hras, Kras, Nras, 124991017 [KRAS]).
  Hras group activates Braf/Raf1/Araf and Mapk12 group (Mapk12, Mapk11, Mapk14, Mapk13, 124978202 [P38]).
  Braf/Raf1/Araf activates Map2k1/Map2k2 by phosphorylation.
  Map2k1/Map2k2 activates Mapk3/Mapk1 by phosphorylation.
  Mapk3/Mapk1 activates Fam228a/Jun/Fos.
  Mapk12 group activates Fam228a/Jun/Fos.
  Pik3r2 group activates Rac1/124971456 [RAC1].
  Pik3r2 group activates Phosphatidylinositol-3,4,5-trisphosphate.
  Rac1/124971456 [RAC1] activates the complex of 124967250 [CYBA] + Ncf1 + Ncf2 + Nox1.
  Phosphatidylinositol-3,4,5-trisphosphate inhibits Pten by dephosphorylation.
  Phosphatidylinositol-3,4,5-trisphosphate activates Akt3/Akt2/Akt1 and Pdpk1.
  Akt3/Akt2/Akt1 inhibits Foxo3 and Bad by phosphorylation.
  Pdpk1 activates Akt3/Akt2/Akt1 by phosphorylation.
  Hgf activates Met.
  Met activates Pik3r2 group and Grb2.
  Benzo[a]pyrene indirectly induces expression of the complex of 124967250 [CYBA] + Ncf1 + Ncf2 + Nox1.
  Reactive oxygen species inhibits Pten, Ptpn1, Ptprj group (Ptprj, Acp1, Ptpn11, 124959437 [PTPRJ], 124975055 [PTPRJ], 124979627 [ACP1]) and Keap1.
  Reactive oxygen species activates Map3k5, Chuk/Ikbkb/Ikbkg, Pld2/Pld1, Map3k14 and Hif1a.
  Map3k5 activates Map2k4/Map2k7 and Mapk12 group.
  Map2k4/Map2k7 activates Mapk8/Mapk9/Mapk10 by phosphorylation.
  Mapk8/Mapk9/Mapk10 activates Fam228a/Jun/Fos.
  Ptpn1 inhibits Met by dephosphorylation.
  Ptprj group inhibits Src and Ptk2.
  Src activates Abl1/Abl2.
  Src activates Prkcd by phosphorylation.
  Prkcd activates Prkd3/Prkd2/Prkd1 by phosphorylation.
  Prkd3/Prkd2/Prkd1 activates Chuk/Ikbkb/Ikbkg.
  Chuk/Ikbkb/Ikbkg phosphorylates Nfkbia.
  Abl1/Abl2 activates Prkd3/Prkd2/Prkd1 by phosphorylation.
  Map3k14 activates Rela/Nfkb1.
  Pld2/Pld1 activates Prkd3/Prkd2/Prkd1.
  Keap1 inhibits Nfe2l2.
  Nfe2l2 induces expression of Nqo1, Hmox1 and Akr1a1/124961142 [AKR1C3]/124961655 [AKR1C3].
  The complex of Hif1a + Arnt induces expression of Vegfa.

[Genes]
  Akr1a1 (124967451): aldo-keto reductase family 1 member A1 isoform X1 [K00002; EC 1.1.1.2]
  124983414: LOW QUALITY PROTEIN: carbonyl reductase [NADPH] 1-like [K00079; EC 1.1.1.184, 1.1.1.189, 1.1.1.197]
  124992909: carbonyl reductase [NADPH] 1 isoform X1 [K00079; EC 1.1.1.184, 1.1.1.189, 1.1.1.197]
  Sdha (124986669): succinate dehydrogenase [ubiquinone] flavoprotein subunit, mitochondrial [K00234; EC 1.3.5.1]
  Sdhb (124994572): succinate dehydrogenase [ubiquinone] iron-sulfur subunit, mitochondrial [K00235; EC 1.3.5.1]
  Sdhc (124961406): succinate dehydrogenase (ubiquinone) cytochrome b560 subunit [K00236]
  Sdhd (124958779): succinate dehydrogenase (ubiquinone) membrane anchor subunit [K00237]
  Nqo1 (124967413): NAD(P)H dehydrogenase [quinone] 1 isoform X1 [K00355; EC 1.6.5.2]
  124967159: cytochrome b-c1 complex subunit Rieske, mitochondrial [K00411; EC 7.1.1.8]
  124976441: ubiquinol-cytochrome c reductase cytochrome c1 subunit [K00413]
  124993792: cytochrome b-c1 complex subunit 1, mitochondrial isoform X1 [K00414]
  124969833: cytochrome b-c1 complex subunit 2, mitochondrial [K00415]
  124985946: cytochrome b-c1 complex subunit 2, mitochondrial-like [K00415]
  124976494: ubiquinol-cytochrome c reductase subunit 6 [K00416]
  124960250: ubiquinol-cytochrome c reductase subunit 7 [K00417]
  124963228: ubiquinol-cytochrome c reductase subunit 7 [K00417]
  124986976: ubiquinol-cytochrome c reductase subunit 8 [K00418]
  124991001: ubiquinol-cytochrome c reductase subunit 9 [K00419]
  124969484: ubiquinol-cytochrome c reductase subunit 10 [K00420]
  Hmox1 (124983108): heme oxygenase 1-like [K00510; EC 1.14.14.18]
  124959946: glutathione S-transferase Mu 1 [K00799; EC 2.5.1.18]
  Mgst3 (124962123): microsomal glutathione S-transferase 3 [K00799; EC 2.5.1.18]
  124968900: glutathione S-transferase Mu 5-like [K00799; EC 2.5.1.18]
  Mgst1 (124981949): microsomal glutathione S-transferase 1 [K00799; EC 2.5.1.18]
  Gstm3 (124984941): glutathione S-transferase Mu 5 [K00799; EC 2.5.1.18]
  124985125: glutathione S-transferase omega-2 [K00799; EC 2.5.1.18]
  Gsto1 (124985126): glutathione S-transferase omega-1-like [K00799; EC 2.5.1.18]
  124988839: glutathione S-transferase-like isoform X1 [K00799; EC 2.5.1.18]
  124988855: glutathione S-transferase Mu 2-like [K00799; EC 2.5.1.18]
  124988863: glutathione S-transferase Y1-like [K00799; EC 2.5.1.18]
  124988873: glutathione S-transferase alpha-3-like isoform X1 [K00799; EC 2.5.1.18]
  124988903: glutathione S-transferase alpha-3-like [K00799; EC 2.5.1.18]
  124989026: glutathione S-transferase A4 [K00799; EC 2.5.1.18]
  124989027: glutathione S-transferase A4 [K00799; EC 2.5.1.18]
  124989538: glutathione S-transferase A1 [K00799; EC 2.5.1.18]
  124989702: glutathione S-transferase alpha-3 isoform X1 [K00799; EC 2.5.1.18]
  124990142: glutathione S-transferase theta-2B-like [K00799; EC 2.5.1.18]
  124991125: glutathione S-transferase Mu 1-like [K00799; EC 2.5.1.18]
  124991622: glutathione S-transferase theta-4 [K00799; EC 2.5.1.18]
  124991662: glutathione S-transferase theta-1 isoform X1 [K00799; EC 2.5.1.18]
  124994992: glutathione S-transferase Mu 1 [K00799; EC 2.5.1.18]
  Pik3cd (124963509): phosphatidylinositol 4,5-bisphosphate 3-kinase catalytic subunit delta isoform isoform X1 [K00922; EC 2.7.1.153]
  Pik3cb (124993166): phosphatidylinositol 4,5-bisphosphate 3-kinase catalytic subunit beta isoform [K00922; EC 2.7.1.153]
  Pik3ca (124993330): phosphatidylinositol 4,5-bisphosphate 3-kinase catalytic subunit alpha isoform [K00922; EC 2.7.1.153]
  Pten (124984679): phosphatidylinositol 3,4,5-trisphosphate 3-phosphatase and dual-specificity protein phosphatase PTEN [K01110; EC 3.1.3.16, 3.1.3.48, 3.1.3.67]
  Pld2 (124980798): phospholipase D2 isoform X1 [K01115; EC 3.1.4.4]
  Pld1 (124992927): phospholipase D1 isoform X1 [K01115; EC 3.1.4.4]
  Ephx1 (124961084): epoxide hydrolase 1 [K01253; EC 3.3.2.9]
  Atp5pb (124984257): F-type H+-transporting ATPase subunit b [K02127]
  124961875: F-type H+-transporting ATPase subunit c [K02128]
  Atp5mc3 (124979929): F-type H+-transporting ATPase subunit c [K02128]
  Atp5mc1 (124980241): F-type H+-transporting ATPase subunit c [K02128]
  Atp5mc2 (124983026): F-type H+-transporting ATPase subunit c [K02128]
  124994886: F-type H+-transporting ATPase subunit c [K02128]
  Atp5pf (124992905): F-type H+-transporting ATPase subunit 6 [K02131]
  Atp5f1a (124965845): F-type H+-transporting ATPase subunit alpha [K02132]
  124988623: F-type H+-transporting ATPase subunit alpha [K02132]
  Atp5f1b (124983743): ATP synthase subunit beta, mitochondrial [K02133; EC 7.1.2.2]
  Atp5f1d (124968690): F-type H+-transporting ATPase subunit delta [K02134]
  Atp5f1e (124978256): F-type H+-transporting ATPase subunit epsilon [K02135]
  Atp5f1c (124961688): F-type H+-transporting ATPase subunit gamma [K02136]
  Atp5po (124993299): F-type H+-transporting ATPase subunit O [K02137]
  124958764: F-type H+-transporting ATPase subunit d [K02138]
  Atp5pd (124980569): F-type H+-transporting ATPase subunit d [K02138]
  Bad (124958534): Bcl-2-antagonist of cell death [K02158]
  124967440: cytochrome c oxidase subunit 4 [K02263]
  124977244: cytochrome c oxidase subunit 4 [K02263]
  124959708: cytochrome c oxidase subunit 5a [K02264]
  124977063: cytochrome c oxidase subunit 5a [K02264]
  124963339: cytochrome c oxidase subunit 5b [K02265]
  124970560: cytochrome c oxidase subunit 6a [K02266]
  124991034: cytochrome c oxidase subunit 6a [K02266]
  124966431: cytochrome c oxidase subunit 6b [K02267]
  124966941: cytochrome c oxidase subunit 6b [K02267]
  124979836: cytochrome c oxidase subunit 6b [K02267]
  124961590: cytochrome c oxidase subunit 6c [K02268]
  124979038: cytochrome c oxidase subunit 6c [K02268]
  124984069: cytochrome c oxidase subunit 6c [K02268]
  Cox7a2l (124963329): cytochrome c oxidase subunit 7a [K02270]
  124966433: cytochrome c oxidase subunit 7a [K02270]
  124988296: cytochrome c oxidase subunit 7a [K02270]
  124972073: cytochrome c oxidase subunit 7b [K02271]
  124978951: cytochrome c oxidase subunit 7b [K02271]
  124994104: cytochrome c oxidase subunit 7b [K02271]
  124980275: cytochrome c oxidase subunit 7c [K02272]
  124980291: cytochrome c oxidase subunit 7c [K02272]
  124986386: cytochrome c oxidase subunit 7c [K02272]
  124986478: cytochrome c oxidase subunit 7c [K02272]
  124987029: cytochrome c oxidase subunit 7c [K02272]
  124959872: cytochrome c oxidase subunit 8 [K02273]
  Nfkb1 (124994613): nuclear factor NF-kappa-B p105 subunit [K02580]
  Pik3r2 (124968815): phosphatidylinositol 3-kinase regulatory subunit beta [K02649]
  Pik3r1 (124986648): phosphatidylinositol 3-kinase regulatory subunit alpha isoform X1 [K02649]
  Hras (124958599): GTPase HRas isoform X1 [K02833]
  Sos1 (124963384): son of sevenless [K03099]
  124974041: son of sevenless [K03099]
  Sos2 (124977045): son of sevenless [K03099]
  Cat (124959884): catalase [K03781; EC 1.11.1.6]
  Ndufs1 (124979719): NADH-ubiquinone oxidoreductase 75 kDa subunit, mitochondrial [K03934; EC 7.1.1.2]
  Ndufs2 (124994753): NADH dehydrogenase [ubiquinone] iron-sulfur protein 2, mitochondrial [K03935; EC 7.1.1.2]
  Ndufs3 (124958469): NADH dehydrogenase [ubiquinone] iron-sulfur protein 3, mitochondrial [K03936; EC 7.1.1.2]
  Ndufs4 (124987567): NADH dehydrogenase (ubiquinone) Fe-S protein 4 [K03937]
  Ndufs5 (124992960): NADH dehydrogenase (ubiquinone) Fe-S protein 5 [K03938]
  Ndufs6 (124987606): NADH dehydrogenase (ubiquinone) Fe-S protein 6 [K03939]
  Ndufs7 (124968482): NADH dehydrogenase [ubiquinone] iron-sulfur protein 7, mitochondrial [K03940; EC 7.1.1.2]
  Ndufs8 (124958631): NADH dehydrogenase [ubiquinone] iron-sulfur protein 8, mitochondrial isoform X1 [K03941; EC 7.1.1.2]
  Ndufv1 (124960411): NADH dehydrogenase [ubiquinone] flavoprotein 1, mitochondrial [K03942; EC 7.1.1.2]
  Ndufv2 (124965286): NADH dehydrogenase [ubiquinone] flavoprotein 2, mitochondrial [K03943; EC 7.1.1.2]
  Ndufv3 (124993284): NADH dehydrogenase (ubiquinone) flavoprotein 3 [K03944]
  124962734: NADH dehydrogenase (ubiquinone) 1 alpha subcomplex subunit 1 [K03945]
  Ndufa1 (124971899): NADH dehydrogenase (ubiquinone) 1 alpha subcomplex subunit 1 [K03945]
  124980697: NADH dehydrogenase (ubiquinone) 1 alpha subcomplex subunit 1 [K03945]
  Ndufa2 (124986769): NADH dehydrogenase (ubiquinone) 1 alpha subcomplex subunit 2 [K03946]
  Ndufa3 (124967150): NADH dehydrogenase (ubiquinone) 1 alpha subcomplex subunit 3 [K03947]
  124958341: NADH dehydrogenase (ubiquinone) 1 alpha subcomplex subunit 4 [K03948]
  124966837: NADH dehydrogenase (ubiquinone) 1 alpha subcomplex subunit 4 [K03948]
  124972400: NADH dehydrogenase (ubiquinone) 1 alpha subcomplex subunit 4 [K03948]
  Coxfa4l2 (124983813): NADH dehydrogenase (ubiquinone) 1 alpha subcomplex subunit 4 [K03948]
  124989721: NADH dehydrogenase (ubiquinone) 1 alpha subcomplex subunit 4 [K03948]
  Coxfa4 (124991046): NADH dehydrogenase (ubiquinone) 1 alpha subcomplex subunit 4 [K03948]
  Ndufa5 (124991763): NADH dehydrogenase (ubiquinone) 1 alpha subcomplex subunit 5 [K03949]
  124993505: NADH dehydrogenase (ubiquinone) 1 alpha subcomplex subunit 5 [K03949]
  Ndufa6 (124982312): NADH dehydrogenase (ubiquinone) 1 alpha subcomplex subunit 6 [K03950]
  Ndufa7 (124968718): NADH dehydrogenase (ubiquinone) 1 alpha subcomplex subunit 7 [K03951]
  Ndufa8 (124964968): NADH dehydrogenase (ubiquinone) 1 alpha subcomplex subunit 8 [K03952]
  124985829: NADH dehydrogenase (ubiquinone) 1 alpha subcomplex subunit 8 [K03952]
  Ndufa9 (124983572): NADH dehydrogenase (ubiquinone) 1 alpha subcomplex subunit 9 [K03953]
  Ndufa10 (124979118): NADH dehydrogenase (ubiquinone) 1 alpha subcomplex subunit 10 [K03954]
  Ndufab1 (124970777): NADH dehydrogenase (ubiquinone) 1 alpha/beta subcomplex 1, acyl-carrier protein [K03955]
  124972499: NADH dehydrogenase (ubiquinone) 1 alpha/beta subcomplex 1, acyl-carrier protein [K03955]
  124986398: NADH dehydrogenase (ubiquinone) 1 alpha/beta subcomplex 1, acyl-carrier protein [K03955]
  Ndufa11 (124968683): NADH dehydrogenase (ubiquinone) 1 alpha subcomplex subunit 11 [K03956]
  Ndufb1 (124977589): NADH dehydrogenase (ubiquinone) 1 beta subcomplex subunit 1 [K03957]
  Ndufb2 (124990972): NADH dehydrogenase (ubiquinone) 1 beta subcomplex subunit 2 [K03958]
  Ndufb3 (124980197): NADH dehydrogenase (ubiquinone) 1 beta subcomplex subunit 3 [K03959]
  Ndufb4 (124992578): NADH dehydrogenase (ubiquinone) 1 beta subcomplex subunit 4 [K03960]
  124982958: NADH dehydrogenase (ubiquinone) 1 beta subcomplex subunit 5 [K03961]
  124983344: NADH dehydrogenase (ubiquinone) 1 beta subcomplex subunit 5 [K03961]
  124987541: NADH dehydrogenase (ubiquinone) 1 beta subcomplex subunit 5 [K03961]
  Ndufb5 (124992876): NADH dehydrogenase (ubiquinone) 1 beta subcomplex subunit 5 [K03961]
  Ndufb6 (124964468): NADH dehydrogenase (ubiquinone) 1 beta subcomplex subunit 6 [K03962]
  Ndufb7 (124968580): NADH dehydrogenase (ubiquinone) 1 beta subcomplex subunit 7 [K03963]
  Ndufb8 (124984628): NADH dehydrogenase (ubiquinone) 1 beta subcomplex subunit 8 [K03964]
  Ndufb9 (124962972): NADH dehydrogenase (ubiquinone) 1 beta subcomplex subunit 9 [K03965]
  Ndufb10 (124970425): NADH dehydrogenase (ubiquinone) 1 beta subcomplex subunit 10 [K03966]
  124981096: NADH dehydrogenase (ubiquinone) 1 subunit C1 [K03967]
  Ndufc1 (124994343): NADH dehydrogenase (ubiquinone) 1 subunit C1 [K03967]
  Ndufc2 (124960623): NADH dehydrogenase (ubiquinone) 1 subunit C2 [K03968]
  124961142: aldo-keto reductase family 1 member C3-like [K04119; EC 1.1.1.51, 1.1.1.188, 1.1.1.213, 1.1.1.357]
  124961655: aldo-keto reductase family 1 member C3-like isoform X1 [K04119; EC 1.1.1.51, 1.1.1.188, 1.1.1.213, 1.1.1.357]
  Egf (124994951): epidermal growth factor [K04357]
  Egfr (124990601): epidermal growth factor receptor isoform X1 [K04361; EC 2.7.10.1]
  Grb2 (124980188): growth factor receptor-bound protein 2 [K04364]
  Braf (124990234): LOW QUALITY PROTEIN: serine/threonine-protein kinase B-raf-like [K04365; EC 2.7.11.1]
  Raf1 (124971006): RAF proto-oncogene serine/threonine-protein kinase isoform X1 [K04366; EC 2.7.11.1]
  Map2k1 (124977990): dual specificity mitogen-activated protein kinase kinase 1 [K04368; EC 2.7.12.2]
  Map2k2 (124969568): dual specificity mitogen-activated protein kinase kinase 2 [K04369; EC 2.7.12.2]
  Mapk3 (124970294): mitogen-activated protein kinase 3 [K04371; EC 2.7.11.24]
  Mapk1 (124990635): LOW QUALITY PROTEIN: mitogen-activated protein kinase 1-like [K04371; EC 2.7.11.24]
  Fos (124977967): protein c-Fos [K04379]
  Rac1 (124970154): ras-related C3 botulinum toxin substrate 1 isoform X1 [K04392]
  124971456: ras-related C3 botulinum toxin substrate 1-like [K04392]
  Map3k5 (124988565): mitogen-activated protein kinase kinase kinase 5 isoform X1 [K04426; EC 2.7.11.25]
  Map2k4 (124980435): LOW QUALITY PROTEIN: dual specificity mitogen-activated protein kinase kinase 4-like [K04430; EC 2.7.12.2]
  Map2k7 (124968601): dual specificity mitogen-activated protein kinase kinase 7 isoform X1 [K04431; EC 2.7.12.2]
  Mapk8 (124984745): mitogen-activated protein kinase 8 isoform X1 [K04440; EC 2.7.11.24]
  Mapk9 (124986765): mitogen-activated protein kinase 9 isoform X1 [K04440; EC 2.7.11.24]
  Mapk10 (124994121): mitogen-activated protein kinase 10 isoform X1 [K04440; EC 2.7.11.24]
  124978202: mitogen-activated protein kinase 14-like isoform X1 [K04441; EC 2.7.11.24]
  Mapk12 (124982485): mitogen-activated protein kinase 12 isoform X1 [K04441; EC 2.7.11.24]
  Mapk11 (124982486): LOW QUALITY PROTEIN: mitogen-activated protein kinase 11-like [K04441; EC 2.7.11.24]
  Mapk14 (124988515): mitogen-activated protein kinase 14 isoform X1 [K04441; EC 2.7.11.24]
  Mapk13 (124989076): mitogen-activated protein kinase 13 [K04441; EC 2.7.11.24]
  Fam228a (124963740): transcription factor AP-1 [K04448]
  Jun (124991717): transcription factor AP-1 [K04448]
  Akt3 (124962260): LOW QUALITY PROTEIN: RAC-gamma serine/threonine-protein kinase-like [K04456; EC 2.7.11.1]
  Akt2 (124966582): RAC-beta serine/threonine-protein kinase [K04456; EC 2.7.11.1]
  Akt1 (124976076): RAC-alpha serine/threonine-protein kinase [K04456; EC 2.7.11.1]
  Map3k14 (124980247): mitogen-activated protein kinase kinase kinase 14 [K04466; EC 2.7.11.25]
  Chuk (124985256): inhibitor of nuclear factor kappa-B kinase subunit alpha isoform X1 [K04467; EC 2.7.11.10]
  Sod2 (124988793): superoxide dismutase [Mn], mitochondrial [K04564; EC 1.15.1.1]
  Sod1 (124992482): superoxide dismutase [Cu-Zn] [K04565; EC 1.15.1.1]
  Nfkbia (124978214): NF-kappa-B inhibitor alpha [K04734]
  Rela (124960546): transcription factor p65 [K04735]
  Met (124990426): hepatocyte growth factor receptor [K05099; EC 2.7.10.1]
  Vegfa (124988567): vascular endothelial growth factor A [K05448]
  Hgf (124991665): hepatocyte growth factor [K05460]
  Nfe2l2 (124979202): nuclear factor erythroid 2-related factor 2 [K05638]
  Ptpn1 (124978253): tyrosine-protein phosphatase non-receptor type 1 isoform X1 [K05696; EC 3.1.3.48]
  124959437: LOW QUALITY PROTEIN: receptor-type tyrosine-protein phosphatase eta-like [K05698; EC 3.1.3.48]
  Ptprj (124960247): LOW QUALITY PROTEIN: receptor-type tyrosine-protein phosphatase eta-like [K05698; EC 3.1.3.48]
  124975055: LOW QUALITY PROTEIN: receptor-type tyrosine-protein phosphatase eta-like [K05698; EC 3.1.3.48]
  Src (124977049): proto-oncogene tyrosine-protein kinase Src isoform X1 [K05704; EC 2.7.10.2]
  Ptk2 (124964882): focal adhesion kinase 1 isoform X1 [K05725; EC 2.7.10.2]
  Vdac1 (124986880): voltage-dependent anion channel protein 1 [K05862]
  Slc25a6 (124972172): solute carrier family 25 (mitochondrial adenine nucleotide translocator), member 4/5/6/31 [K05863]
  Slc25a5 (124972520): solute carrier family 25 (mitochondrial adenine nucleotide translocator), member 4/5/6/31 [K05863]
  Slc25a4 (124983822): solute carrier family 25 (mitochondrial adenine nucleotide translocator), member 4/5/6/31 [K05863]
  Slc25a31 (124994584): solute carrier family 25 (mitochondrial adenine nucleotide translocator), member 4/5/6/31 [K05863]
  Prkcd (124968791): protein kinase C delta type isoform X1 [K06068; EC 2.7.11.13]
  Prkd3 (124962988): serine/threonine-protein kinase D3 isoform X1 [K06070; EC 2.7.11.13]
  Prkd2 (124967388): serine/threonine-protein kinase D2 [K06070; EC 2.7.11.13]
  Prkd1 (124977304): serine/threonine-protein kinase D1 isoform X1 [K06070; EC 2.7.11.13]
  Pdpk1 (124970168): 3-phosphoinositide-dependent protein kinase 1 isoform X1 [K06276; EC 2.7.11.1]
  Abl1 (124965033): tyrosine-protein kinase ABL1 isoform X1 [K06619; EC 2.7.10.2]
  Ikbkb (124983354): inhibitor of nuclear factor kappa-B kinase subunit beta isoform X1 [K07209; EC 2.7.11.10]
  Ikbkg (124971778): inhibitor of nuclear factor kappa-B kinase subunit gamma [K07210]
  Ptpn11 (124990645): tyrosine-protein phosphatase non-receptor type 11 isoform X1 [K07293; EC 3.1.3.48]
  124977051: cytochrome P450 1A1-like [K07408; EC 1.14.14.1]
  124977052: cytochrome P450 1A2-like isoform X1 [K07409; EC 1.14.14.1]
  124962692: cytochrome P450 1B1 isoform X1 [K07410; EC 1.14.14.1]
  124974930: cytochrome P450 family 2 subfamily E1 [K07415; EC 1.14.14.-]
  124966482: cytochrome P450 2F5 [K07416; EC 1.14.14.1]
  As3mt (124984665): arsenite methyltransferase [K07755; EC 2.1.1.137]
  Kras (124982118): GTPase KRas isoform X1 [K07827]
  124991017: GTPase KRas-like [K07827]
  Nras (124962389): GTPase NRas [K07828]
  Nox1 (124972125): NADPH oxidase 1 isoform X1 [K08008]
  124967250: cytochrome b-245 light chain [K08009]
  Ncf2 (124962411): neutrophil cytosol factor 2 [K08010]
  Ncf1 (124970474): neutrophil cytosol factor 1 [K08011]
  Hif1a (124976926): hypoxia-inducible factor 1 alpha [K08268]
  Ephx2 (124982494): bifunctional epoxide hydrolase 2-like isoform X1 [K08726; EC 3.3.2.10, 3.1.3.76]
  Araf (124971762): serine/threonine-protein kinase A-Raf [K08845; EC 2.7.11.1]
  Abl2 (124961525): tyrosine-protein kinase ABL2 isoform X1 [K08887; EC 2.7.10.2]
  Ahr (124991103): aryl hydrocarbon receptor-like [K09093]
  Arnt (124977856): aryl hydrocarbon receptor nuclear translocator isoform X1 [K09097]
  Foxo3 (124989730): forkhead box protein O3 [K09408]
  Ppif (124984875): peptidyl-prolyl cis-trans isomerase F, mitochondrial [K09565; EC 5.2.1.8]
  Keap1 (124968513): LOW QUALITY PROTEIN: kelch-like ECH-associated protein 1 [K10456]
  Ndufb11 (124971919): NADH dehydrogenase (ubiquinone) 1 beta subcomplex subunit 11 [K11351]
  Ndufa12 (124983083): NADH dehydrogenase (ubiquinone) 1 alpha subcomplex subunit 12 [K11352]
  Ndufa13 (124967816): NADH dehydrogenase (ubiquinone) 1 alpha subcomplex subunit 13 [K11353]
  Lpo (124980536): lactoperoxidase isoform X1 [K12550; EC 1.11.1.7]
  Acp1 (124962774): low molecular weight phosphotyrosine protein phosphatase isoform X1 [K14394; EC 3.1.3.2, 3.1.3.48]
  124979627: low molecular weight phosphotyrosine protein phosphatase-like [K14394; EC 3.1.3.2, 3.1.3.48]
  Slc26a1 (124994071): solute carrier family 26 (sulfate anion transporter), member 1 [K14700]
  Slc26a2 (124987020): solute carrier family 26 (sulfate anion transporter), member 2 [K14701]
  Slc26a9 (124961799): solute carrier family 26 (sulfate anion transporter), member 9 [K14706]
  Vdac2 (124984706): voltage-dependent anion channel protein 2 [K15040]
  Vdac3 (124983451): voltage-dependent anion channel protein 3 [K15041]
  Nox4 (124958702): NADPH oxidase 4 isoform X1 [K21423; EC 1.6.3.-]
  Ephx3 (124969473): epoxide hydrolase 3 [K22368; EC 3.3.2.10]
  Ephx4 (124960474): epoxide hydrolase 4 [K22369; EC 3.3.-.-]
